# Ascorbate and aldarate metabolism - Alicyclobacillus acidoterrestris
KEGG pathway aaco00053
Organism: Alicyclobacillus acidoterrestris (Prokaryotes > Bacteria > Bacilli > Alicyclobacillus)
Projected from a reference pathway through KEGG orthologs, so not all of it need apply to this organism.
Class: Metabolism > Carbohydrate metabolism

## Reactions
* Ascorbate => L-Ascorbate 6-phosphate. Protein N(pi)-phospho-L-histidine + Ascorbate <=> Protein histidine + L-Ascorbate 6-phosphate (R07671, EC 2.7.1.194). Catalysed by ascorbate PTS system EIIB component: K1I37_03270; ascorbate PTS system EIIC component: K1I37_03275.
* L-Ribulose 5-phosphate <=> D-Xylulose 5-phosphate (R05850, EC 5.1.3.4). Catalysed by L-ribulose-5-phosphate 4-epimerase: K1I37_19670.
* D-Glucuronolactone <=> D-Glucarate. D-Glucuronolactone + NAD+ + 2 H2O <=> D-Glucarate + NADH + H+ (R02957, EC 1.2.1.3). Catalysed by aldehyde dehydrogenase (NAD+): K1I37_18870.
* 2,5-Dioxopentanoate <=> 2-Oxoglutarate. 2,5-Dioxopentanoate + NADP+ + H2O <=> 2-Oxoglutarate + NADPH + H+ (R00264, EC 1.2.1.3). Catalysed by aldehyde dehydrogenase (NAD+): K1I37_18870.
* 2-Dehydro-3-deoxy-D-xylonate <=> 2,5-Dioxopentanoate. 2-Dehydro-3-deoxy-D-xylonate <=> 2,5-Dioxopentanoate + H2O (R09186, EC 4.2.1.141). Catalysed by 2-dehydro-3-deoxy-D-arabinonate dehydratase: K1I37_06120.
